Organism: Homo sapiens

Components:
CDC20B (Cell division cycle protein 20 homolog B, UniProt Q86Y33)
LENG1 (Leukocyte receptor cluster member 1, UniProt Q96BZ8)
IVNS1ABP (Influenza virus NS1A-binding protein, UniProt Q9Y6Y0)

hu.MAP: huMAP3_11053.1
Evidence: machine learning method evidence used in automatic assertion (ECO:0008004)

Complex: Predicted complex CDC20B-IVNS1ABP-LENG1
Complex Portal accession: CPX-24078